Organism: Scopulibacillus darangshiensis. Proteins placed by automatic annotation (unreviewed entries).

Sub-pathway: L-threonine from L-aspartate
Step 1 of 5: aspartate kinase (EC 2.7.2.4). Genes: EV207_13051 (A0A4R2NQ14), EV207_106103 (A0A4R2P5Y3), EV207_101112 (A0A4V2SNQ7)
  L-aspartate + ATP = 4-phospho-L-aspartate + ADP [RHEA:23776]
Step 2 of 5: aspartate-semialdehyde dehydrogenase (EC 1.2.1.11). Genes: asd (EV207_106104, A0A4R2P8C1)
  L-aspartate 4-semialdehyde + phosphate + NADP(+) = 4-phospho-L-aspartate + NADPH + H(+) [RHEA:24284]
Step 3 of 5: homoserine dehydrogenase (EC 1.1.1.3). Genes: EV207_13025 (A0A4R2NP48), EV207_11454 (A0A4R2P4Q8)
  L-homoserine + NADP(+) = L-aspartate 4-semialdehyde + NADPH + H(+) [RHEA:15761]
Step 4 of 5: homoserine kinase (EC 2.7.1.39). Genes: thrB (EV207_11456, A0A4R2P2J0)
  L-homoserine + ATP = O-phospho-L-homoserine + ADP + H(+) [RHEA:13985]
Step 5 of 5: threonine synthase (EC 4.2.3.1). Genes: EV207_11455 (A0A4R2P2S1)
  O-phospho-L-homoserine + H2O = L-threonine + phosphate [RHEA:10840]

Pathway: L-threonine biosynthesis (amino-acid biosynthesis) in Scopulibacillus darangshiensis.
